# Arrhythmogenic right ventricular cardiomyopathy - Neogale vison (American mink)
KEGG pathway nvs05412
Organism: Neogale vison (American mink) (Eukaryotes > Animals > Mammals > Carnivora)
Derived from the reference map by orthology, which does not show that the pathway is active here.
Class: Human Diseases > Cardiovascular disease

Arrhythmogenic right ventricular cardiomyopathy (ARVC) is an inherited heart muscle disease that may result in arrhythmia, heart failure, and sudden death. The hallmark pathological findings are progressive myocyte loss and fibrofatty replacement, with a predilection for the right ventricle. A number of genetic studies have identified mutations in various components of the cardiac desmosome that have important roles in the pathogenesis of ARVC. Disruption of desmosomal function by defective proteins might lead to death of myocytes under mechanical stress. The myocardial injury may be accompanied by inflammation. Since regeneration of cardiac myocytes is limited, repair by fibrofatty replacement occurs. Several studies have implicated that desmosome dysfunction results in the delocalization and nuclear translocation of plakoglobin. As a result, competition between plakoglobin and beta-catenin will lead to the inhibition of Wnt/beta-catenin signaling, resulting in a shift from a myocyte fate towards an adipocyte fate of cells. The ryanodine receptor plays a crucial part in electromechanical coupling by control of release of calcium from the sarcoplasmic reticulum into the cytosol. Therefore, defects in this receptor could result in an imbalance of calcium homeostasis that might trigger cell death.

## Interactions and regulation (reference wiring, genes placed by orthology)
- Key: -> activation, -| inhibition, => induced expression, =| repressed expression, --- binding, -+- dissociation, ..> indirect effect, -/- lost interaction, ... state change.
- LAMA1/LAMA2 --- DAG1
- DAG1 --- DAG1
- SSPN --- the complex of SGCD + SGCG/SGCZ + SGCB + SGCA/SGCE
- the complex of SGCD + SGCG/SGCZ + SGCB + SGCA/SGCE --- DAG1
- DMD --- DAG1
- CAV3 --- NOS1
- NOS1 --- the complex of SNTA1/SNTB1/SNTB2 + DTNA + DMD
- Calcium cation -> RYR2
- CDH2 --- CDH2
- CTNNB1 -> TCF7 group (TCF7, TCF7L1, TCF7L2, LEF1)
- JUP -> TCF7 group
- DSC2 -/- DSC2
- DSG2 -/- DSG2
- DSC2 -/- DSG2
- GJA1/122897611 [GJA1] --- GJA1/122897611 [GJA1]
- DSG2 -/- DSC2

## Genes
- CTNNB1 (122908975): catenin beta-1 [K02105]
- TCF7 (122891699): transcription factor 7 isoform X1 [K02620]
- TCF7L1 (122915045): transcription factor 7-like 1 isoform X1 [K04490]
- TCF7L2 (122901120): transcription factor 7-like 2 isoform X1 [K04491]
- LEF1 (122889282): lymphoid enhancer-binding factor 1 isoform X1 [K04492]
- CACNA1C (122892214): voltage-dependent L-type calcium channel subunit alpha-1C [K04850]
- CACNA1D (122909338): voltage-dependent L-type calcium channel subunit alpha-1D isoform X1 [K04851]
- CACNA1F (122897554): voltage-dependent L-type calcium channel subunit alpha-1F isoform X1 [K04853]
- CACNA1S (122918773): voltage-dependent L-type calcium channel subunit alpha-1S [K04857]
- CACNA2D1 (122904763): voltage-dependent calcium channel subunit alpha-2/delta-1 isoform X1 [K04858]
- CACNA2D2 (122909390): voltage-dependent calcium channel subunit alpha-2/delta-2 isoform X1 [K04859]
- CACNA2D3 (122909333): voltage-dependent calcium channel subunit alpha-2/delta-3 isoform X1 [K04860]
- CACNA2D4 (122892018): voltage-dependent calcium channel subunit alpha-2/delta-4 [K04861]
- CACNB1 (122906308): voltage-dependent L-type calcium channel subunit beta-1 isoform X1 [K04862]
- CACNB2 (122891452): voltage-dependent L-type calcium channel subunit beta-2 isoform X1 [K04863]
- CACNB3 (122891068): voltage-dependent L-type calcium channel subunit beta-3 isoform X1 [K04864]
- CACNB4 (122902498): voltage-dependent L-type calcium channel subunit beta-4 isoform X1 [K04865]
- CACNG1 (122907555): voltage-dependent calcium channel gamma-1 subunit [K04866]
- CACNG2 (122891244): voltage-dependent calcium channel gamma-2 subunit [K04867]
- CACNG3 (122895339): voltage-dependent calcium channel gamma-3 subunit [K04868]
- CACNG4 (122907306): voltage-dependent calcium channel gamma-4 subunit [K04869]
- CACNG5 (122907554): voltage-dependent calcium channel gamma-5 subunit [K04870]
- CACNG6 (122913844): voltage-dependent calcium channel gamma-6 subunit isoform X1 [K04871]
- CACNG7 (122913846): voltage-dependent calcium channel gamma-7 subunit [K04872]
- CACNG8 (122911684): voltage-dependent calcium channel gamma-8 subunit [K04873]
- RYR2 (122900634): ryanodine receptor 2 isoform X1 [K04962]
- LAMA1 (122903025): laminin subunit alpha-1 [K05637]
- LAMA2 (122906782): laminin subunit alpha-2 isoform X1 [K05637]
- CTNNA1 (122891123): catenin alpha-1 [K05691]
- 122900720: catenin alpha [K05691]
- CTNNA2 (122915037): catenin alpha-2 isoform X1 [K05691]
- ACTB (122895995): actin, cytoplasmic 1 [K05692]
- ACTG1 (122905894): actin, cytoplasmic 2 [K05692]
- ITGB1 (122892401): integrin beta-1 [K05719]
- SLC8A3 (122893739): sodium/calcium exchanger 3 isoform X1 [K05849]
- SLC8A2 (122911896): sodium/calcium exchanger 2 [K05849]
- SLC8A1 (122915128): sodium/calcium exchanger 1 isoform X1 [K05849]
- ATP2A1 (122895969): sarcoplasmic/endoplasmic reticulum calcium ATPase 1 [K05853; EC 7.2.2.10]
- ATP2A2 (122903443): sarcoplasmic/endoplasmic reticulum calcium ATPase 2 [K05853; EC 7.2.2.10]
- ATP2A3 (122906818): sarcoplasmic/endoplasmic reticulum calcium ATPase 3 isoform X1 [K05853; EC 7.2.2.10]
- DAG1 (122909425): dystroglycan 1 [K06265]
- ITGA2B (122906138): integrin alpha-IIb [K06476]
- ITGA1 (122894384): integrin alpha-1 [K06480]
- ITGA2 (122894367): integrin alpha-2 [K06481]
- ITGA3 (122906591): integrin alpha-3 [K06482]
- ITGA4 (122902649): integrin alpha-4 isoform X1 [K06483]
- ITGA5 (122892628): integrin alpha-5 [K06484]
- ITGA6 (122902595): integrin alpha-6 isoform X1 [K06485]
- ITGAV (122902666): integrin alpha-V [K06487]
- ITGB3 (122906101): integrin beta-3 [K06493]
- ITGB4 (122905982): integrin beta-4 isoform X1 [K06525]
- ITGA7 (122891646): integrin alpha-7 isoform X1 [K06583]
- ITGA8 (122891465): integrin alpha-8 [K06584]
- ITGA9 (122909085): integrin alpha-9 [K06585]
- ITGA10 (122900421): LOW QUALITY PROTEIN: integrin alpha-10 [K06586]
- ITGA11 (122893363): integrin alpha-11 [K06587]
- ITGB5 (122908860): integrin beta-5 [K06588]
- ITGB6 (122902527): integrin beta-6 isoform X1 [K06589]
- ITGB7 (122892137): integrin beta-7 [K06590]
- ITGB8 (122904886): integrin beta-8 isoform X1 [K06591]
- CDH2 (122902961): cadherin-2 [K06736]
- 122897611: gap junction alpha-1 protein-like [K07372]
- GJA1 (122907080): gap junction alpha-1 protein [K07372]
- DSG2 (122902952): desmoglein-2 [K07597]
- DSC2 (122902958): desmocollin-2 isoform X1 [K07601]
- DES (122902341): desmin [K07610]
- JUP (122906220): junction plakoglobin [K10056]
- DMD (122897408): dystrophin [K10366]
- DSP (122912595): desmoplakin [K10381]
- SGCD (122893575): delta-sarcoglycan [K12563]
- SGCG (122906919): gamma-sarcoglycan [K12564]
- SGCA (122906586): alpha-sarcoglycan [K12565]
- SGCB (122889254): beta-sarcoglycan [K12566]
- EMD (122897263): emerin [K12569]
- LMNA (122918287): lamin [K12641]
- PKP2 (122891154): plakophilin 2 [K12642]
- CAV3 (122910620): caveolin-3 [K12959]
- NOS1 (122903384): nitric oxide synthase, brain isoform X1 [K13240; EC 1.14.13.39]
- ACTN2 (122900631): alpha-actinin-2 isoform X1 [K21073]
- ACTN3 (122914565): alpha-actinin-3 isoform X1 [K21073]
- SSPN (122892021): sarcospan [K22194]
- SNTA1 (122916157): alpha-syntrophin [K24063]
- SNTB1 (122904334): beta-syntrophin [K24064]
- SNTB2 (122911302): beta-syntrophin [K24064]
- DTNA (122902939): dystrobrevin alpha [K26998]
- SGCE (122904831): epsilon-sarcoglycan [K27061]
- SGCZ (122889941): zeta-sarcoglycan [K27062]
